superpathway of geranylgeranyl diphosphate biosynthesis II (via MEP)

Organism: Citrullus lanatus subsp. vulgaris cv. Charleston Gray
Source: WatermelonCyc enzyme list, placed on PMN pathways by enzyme name (computationally predicted pathway/genome database)

Reaction steps:
[trans, trans-farnesyl diphosphate biosynthesis]
1. prenyl diphosphate <=> 3-methylbut-3-en-1-yl diphosphate (EC 5.3.3.2; IPPISOM-RXN)
   enzyme: isopentenyl-diphosphate Delta-isomerase, encoded by CLCG11G010680, CLCG09G003440, CLCG03G010650
2. prenyl diphosphate + 3-methylbut-3-en-1-yl diphosphate => geranyl diphosphate + diphosphate (EC 2.5.1.1; GPPSYN-RXN)
   enzyme: geranyl diphosphate synthase, encoded by CLCG01G011400, CLCG01G024860
3. geranyl diphosphate + 3-methylbut-3-en-1-yl diphosphate => (2E,6E)-farnesyl diphosphate + diphosphate (EC 2.5.1.10; FPPSYN-RXN)
   enzyme: farnesyl diphosphate synthase, encoded by CLCG01G011400, CLCG09G021520
   follows step 1
[geranylgeranyl diphosphate biosynthesis]
4. (2E,6E)-farnesyl diphosphate + 3-methylbut-3-en-1-yl diphosphate => geranylgeranyl diphosphate + diphosphate (EC 2.5.1.29; FARNESYLTRANSTRANSFERASE-RXN)
   enzyme: geranylgeranyl diphosphate synthase, encoded by CLCG07G010380, CLCG02G003810, CLCG01G016200, CLCG02G013430, CLCG09G010850
[methylerythritol phosphate pathway I]
5. H+ + pyruvate + D-glyceraldehyde 3-phosphate => 1-deoxy-D-xylulose 5-phosphate + CO2 (EC 2.2.1.7; DXS-RXN)
   enzyme: 1-deoxy-D-xylulose-5-phosphate synthase, encoded by CLCG06G005530, CLCG06G013090, CLCG08G013060, CLCG10G007830, CLCG10G007840
6. 1-deoxy-D-xylulose 5-phosphate + NADPH + H+ => 2-C-methyl-D-erythritol 4-phosphate + NADP+ (EC 1.1.1.267; DXPREDISOM-RXN)
   enzyme: 1-deoxy-D-xylulose 5-phosphate reductoisomerase, encoded by CLCG06G017010
7. H+ + 2-C-methyl-D-erythritol 4-phosphate + CTP => 4-(cytidine 5'-diphospho)-2-C-methyl-D-erythritol + diphosphate (EC 2.7.7.60; 2.7.7.60-RXN)
   enzyme: 2-C-methyl-D-erythritol 4-phosphate cytidylyltransferase, encoded by CLCG10G007530
8. 4-(cytidine 5'-diphospho)-2-C-methyl-D-erythritol + ATP => H+ + 2-phospho-4-(cytidine 5'-diphospho)-2-C-methyl-D-erythritol + ADP (EC 2.7.1.148; 2.7.1.148-RXN)
   enzyme: 4-(cytidine 5'-diphospho)-2-C-methyl-D-erythritol kinase, encoded by CLCG03G014320
9. 2-phospho-4-(cytidine 5'-diphospho)-2-C-methyl-D-erythritol => 2-C-methyl-D-erythritol-2,4-cyclodiphosphate + CMP (EC 4.6.1.12; RXN0-302)
   enzyme: 2-C-methyl-D-erythritol 2,4-cyclodiphosphate synthase, encoded by CLCG07G007880
10. 2-C-methyl-D-erythritol-2,4-cyclodiphosphate + a reduced flavodoxin => (E)-4-hydroxy-3-methylbut-2-en-1-yl diphosphate + an oxidized flavodoxin + H2O + H+ (EC 1.17.7.3; RXN-15878)
   no enzyme is linked to this step in the database
11. (E)-4-hydroxy-3-methylbut-2-en-1-yl diphosphate + 2 reduced ferredoxin [iron-sulfur] cluster + 2 H+ => 3-methylbut-3-en-1-yl diphosphate + 2 oxidized ferredoxin [iron-sulfur] cluster + H2O (EC 1.17.7.4; ISPH2-RXN)
   enzyme: isopentenyl-diphosphate:NAD(P)+ oxidoreductase, encoded by CLCG02G005330, CLCG00G005230, CLCG09G017830
12. (E)-4-hydroxy-3-methylbut-2-en-1-yl diphosphate + 2 reduced ferredoxin [iron-sulfur] cluster + 2 H+ => prenyl diphosphate + 2 oxidized ferredoxin [iron-sulfur] cluster + H2O (EC 1.17.7.4; RXN0-884)
   enzyme: dimethylallyl-diphosphate:NAD(P)+ oxidoreductase, encoded by CLCG02G005330, CLCG00G005230, CLCG09G017830
   follows step 10

Genes (23): CLCG11G010680, CLCG09G003440, CLCG03G010650, CLCG01G011400, CLCG01G024860, CLCG09G021520, CLCG07G010380, CLCG02G003810, CLCG01G016200, CLCG02G013430, CLCG09G010850, CLCG06G005530, CLCG06G013090, CLCG08G013060, CLCG10G007830, CLCG10G007840, CLCG06G017010, CLCG10G007530, CLCG03G014320, CLCG07G007880, CLCG02G005330, CLCG00G005230, CLCG09G017830

Identifier: PWY-5121
Synonyms: GGPP biosynthesis II (plastidic)
Pathway class: Diterpenoid Biosynthesis; Geranylgeranyl Diphosphate Biosynthesis
Sub-pathways: geranylgeranyl diphosphate biosynthesis; trans, trans-farnesyl diphosphate biosynthesis; methylerythritol phosphate pathway I
Evidence in the reference record: computational

Summary (from the reference record of this pathway):
Geranylgeranyl diphosphate (also known as geranylgeranyl pyrophosphate, or GGPP) is a crucial compound involved in the biosynthesis of a number of classes of metabolites and geranylgeranyl diphosphate is also used in posttranslational modifications of proteins (geranylgeranylation) which is important for membrane adhesion as well as the function of some proteins [PMID 11500541, 16183844]. In Arabidopsis, GGPP can be made in the cytosol, via mevalonate (shown in superpathway of geranylgeranyldiphosphate biosynthesis I (via mevalonate)) or in the plastid, via MEP, (depicted in this pathway). The GGPP made in these different locations has different fates. In plants, cytosolic GGPP is mainly used in the geranylgeranylation of proteins [PMID 12427975]. The GGPP synthesized in the plastids is an intermediate in the biosynthesis of essentail compounds such as chlorophylls, carotenoids, tocopherols, plastoquinones, and gibberellins [PMID 12427975], as well as a variety of secondary metabolites. GGPP may be synthesized from (2E,6E)-farnesyl diphosphate either by dedicated enzymes, such as the farnesyltranstransferase of Saccharomyces cerevisiae S288C, or by the action of polyprenyl transferases such as the solanesyl diphosphate synthase from Rhodobacter capsulatus or octaprenyl diphosphate synthase from Escherichia coli K12. It should be noted that the building blocks for (2E,6E)-farnesyl diphosphate are synthesized in different organisms by different pathways. While most eukaryotes and some bacteria use the mevalonate pathway I, most bacteria, as well as green algae utilize the methylerythritol phosphate pathway I (as described in the two superpathways superpathway of geranylgeranyldiphosphate biosynthesis I (via mevalonate) and superpathway of geranylgeranyl diphosphate biosynthesis II (via MEP)).
